Organism: Aegilops tauschii subsp. strangulata. Proteins placed by automatic annotation (unreviewed entries).

Sub-pathway: allantoate from (S)-allantoin
Step 1 of 1: allantoinase (EC 3.5.2.5). Genes: AET2Gv21236800 (A0A453DGL5)
  (S)-allantoin + H2O = allantoate + H(+) [RHEA:17029]

Pathway: (S)-allantoin degradation (nitrogen metabolism) in Aegilops tauschii subsp. strangulata.
